Organism: Sphingobium indicum UT26S. Proteins placed by automatic annotation (unreviewed entries).

Sub-pathway: 5-oxo-4,5-dihydro-2-furylacetate from catechol
Step 3 of 3: muconolactone Delta-isomerase (EC 5.3.3.4). Genes: catC (SJA_C1-25190, D4Z421)
  (S)-muconolactone = (4,5-dihydro-5-oxofuran-2-yl)-acetate [RHEA:12348]

Pathway: beta-ketoadipate pathway (aromatic compound metabolism) in Sphingobium indicum UT26S.
